A KEGG organism pathway
Organism: Geospiza fortis (medium ground-finch) (Eukaryotes > Animals > Birds > Passeriformes)
Genes are placed on KEGG's reference pathway by orthology. The organism may not use every step.

## Interactions and regulation (reference wiring, genes placed by orthology)
* CUBN binds AMN.
* Cyanocobalamin/Methylcobalamin/Cobamide coenzyme binds the complex of 102036382 [CBLIF] + CUBN.
* 102036382 [CBLIF] binds Cyanocobalamin/Methylcobalamin/Cobamide coenzyme.
* 102036382 [CBLIF] dissociates from Cyanocobalamin/Methylcobalamin/Cobamide coenzyme.
* Cyanocobalamin/Methylcobalamin/Cobamide coenzyme binds MMACHC.
* TCN2 binds Cyanocobalamin/Methylcobalamin/Cobamide coenzyme.
* Retinol binds RBP2.

## Genes
* 102036382: uncharacterized LOC102036382 [K14615]
* CUBN (102038104): cubilin [K14616]
* AMN (102033251): amnion associated transmembrane protein [K18259]
* LMBRD1 (102040777): LMBR1 domain containing 1 [K14617]
* ABCD4 (102039571): ATP binding cassette subfamily D member 4 [K05678; EC 7.6.2.8]
* MMACHC (102038500): methylmalonic aciduria (cobalamin deficiency) cblC type, with homocystinuria [K14618; EC 1.16.1.6, 2.5.1.151]
* ABCC1 (102039176): multidrug resistance-associated protein 1 [K05665; EC 7.6.2.3]
* TCN2 (102043865): transcobalamin 2 [K14619]
* SLC19A2 (102032103): solute carrier family 19 member 2 [K14610]
* 102040728: thiamine transporter 2-like [K14610]
* SLC19A3 (102045079): thiamine transporter 2 [K14610]
* SLC52A3 (102035568): solute carrier family 52 member 3 [K14620]
* BTD (102043957): biotinidase [K01435; EC 3.5.1.12]
* 102035121: solute carrier family 23 member 1-like [K14611]
* FOLH1B (102034877): glutamate carboxypeptidase 2 [K14592; EC 3.4.17.21]
* SLC46A1 (102037163): solute carrier family 46 member 1 [K14613]
* SLC19A1 (102032194): solute carrier family 19 member 1 [K14609]
* SCARB1 (102036649): scavenger receptor class B member 1 [K13885]
* PNLIP (102033019): pancreatic triacylglycerol lipase [K14073; EC 3.1.1.3]
* PLB1 (102036623): phospholipase B1 [K14621; EC 3.1.1.4, 3.1.1.5]
* RBP2 (102039428): retinol binding protein 2 [K14622]
* APOB (102035563): apolipoprotein B [K14462]

Name of this pathway: Vitamin digestion and absorption - Geospiza fortis (medium ground-finch)
KEGG pathway gfr04977
Class: Organismal Systems > Digestive system

Vitamins are a diverse and chemically unrelated group of organic substances that share a common feature of being essential for normal health and well-being. They catalyze numerous biochemical reactions. Because humans and other mammals cannot synthesize these compounds (except for some synthesis of niacin), they must obtain them from exogenous sources via intestinal absorption. Vitamins are classified based on their solubility in water or fat. Most of the water-soluble vitamins are transported across the small intestinal membrane by carrier-mediated mechanisms, but vitamin B12, cobalamin, is transported by a receptor-mediated mechanism. Intestinal absorption of fat-soluble vitamins requires all of the processes needed for fat absorption. After digestion, these vitamins and the products of pancreatic hydrolysis of triglycerides (TG) are emulsified by bile salts to form mixed micelles which are taken up by intestinal enterocytes and incorporated into chylomicrons (CM). CM are then secreted into the lymphatic system, and finally moves into the plasma.
